Pathway: Pentose phosphate pathway - Caprimulgus europaeus (Eurasian nightjar)
KEGG pathway ceur00030
Organism: Caprimulgus europaeus (Eurasian nightjar)
Genes are placed on KEGG's reference pathway by orthology. The organism may not use every step.
Only part of this genome's gene assignments is listed here.
Class: Metabolism > Carbohydrate metabolism

The pentose phosphate pathway is a process of glucose turnover that produces NADPH as reducing equivalents and pentoses as essential parts of nucleotides. There are two different phases in the pathway. One is irreversible oxidative phase in which glucose-6P is converted to ribulose-5P by oxidative decarboxylation, and NADPH is generated. The other is reversible non-oxidative phase in which phosphorylated sugars are interconverted to generate xylulose-5P, ribulose-5P, and ribose-5P. Phosphoribosyl pyrophosphate (PRPP) formed from ribose-5P is an activated compound used in the biosynthesis of histidine and purine/pyrimidine nucleotides. This pathway map also shows the Entner-Doudoroff pathway where 6-P-gluconate is dehydrated and then cleaved into pyruvate and glyceraldehyde-3P.

Pentose phosphate pathway, oxidative phase, glucose-6P => ribulose-5P (module M00006, partly present)
1) beta-D-Glucose 6-phosphate => D-Glucono-1,5-lactone 6-phosphate. Reaction R02736 or R10907.
2) D-Glucono-1,5-lactone 6-phosphate => 6-Phospho-D-gluconate. Reaction R02035.
3) 6-Phospho-D-gluconate => D-Ribulose 5-phosphate. 6-Phospho-D-gluconate + NADP+ <=> D-Ribulose 5-phosphate + CO2 + NADPH + H+ (R01528, EC 1.1.1.44). Catalysed by 6-phosphogluconate dehydrogenase: PGD (306728048). Alternatively: 6-Phospho-D-gluconate + NAD+ <=> D-Ribulose 5-phosphate + CO2 + NADH + H+ (R10221, EC 1.1.1.343). Catalysed by 6-phosphogluconate dehydrogenase: PGD.

Further reactions
  D-Ribulose 5-phosphate <=> D-Ribose 5-phosphate. D-Ribose 5-phosphate <=> D-Ribulose 5-phosphate (R01056, EC 5.3.1.6). Catalysed by ribose 5-phosphate isomerase A: RPIA (306718159).
  D-Fructose 6-phosphate => D-Fructose 1,6-bisphosphate. ATP + D-Fructose 6-phosphate <=> ADP + D-Fructose 1,6-bisphosphate (R00756, EC 2.7.1.11). Catalysed by 6-phosphofructokinase 1: PFKP (306720607), PFKL (306721134), PFKM (306730457).
  D-Fructose 1,6-bisphosphate <=> D-Glyceraldehyde 3-phosphate. D-Fructose 1,6-bisphosphate <=> Glycerone phosphate + D-Glyceraldehyde 3-phosphate (R01068, EC 4.1.2.13). Catalysed by fructose-bisphosphate aldolase, class I: ALDOC (306727489), ALDOA (306730592), ALDOB (306731381).
  D-Ribose 5-phosphate <=> 5-Phospho-alpha-D-ribose 1-diphosphate. ATP + D-Ribose 5-phosphate <=> AMP + 5-Phospho-alpha-D-ribose 1-diphosphate (R01049, EC 2.7.6.1). Catalysed by ribose-phosphate pyrophosphokinase: PRPS2 (306723649), PRPS1 (306725008).
  D-Gluconic acid => 6-Phospho-D-gluconate. ATP + D-Gluconic acid <=> ADP + 6-Phospho-D-gluconate (R01737, EC 2.7.1.12). Catalysed by gluconokinase: IDNK (306731834).
  D-Glucono-1,5-lactone => D-Gluconic acid. D-Glucono-1,5-lactone + H2O <=> D-Gluconic acid (R01519, EC 3.1.1.17). Catalysed by gluconolactonase: LOC306716618 (306716618), LOC306724632 (306724632).
  alpha-D-Ribose 1-phosphate <=> D-Ribose 5-phosphate (R01057, EC 5.4.2.2). Catalysed by phosphoglucomutase: PGM1 (306723795).
  Sedoheptulose => Sedoheptulose 7-phosphate. ATP + Sedoheptulose <=> ADP + Sedoheptulose 7-phosphate (R01844, EC 2.7.1.14). Catalysed by sedoheptulokinase: SHPK (306727512).

Modules complete in this genome
  PRPP biosynthesis, ribose-5P => PRPP (M00005)
  Pentose phosphate pathway, non-oxidative phase, fructose-6P => ribose-5P (M00007)
